Organism: Asparagus officinalis
Source: MapMan bin assignment (PLAZA 5.0)

Genes assigned to this bin (1):
- evm.TU.AsparagusV1_07.2100.V1.1

MapMan bin: Solute transport > channels > MIP family > plasma membrane intrinsic protein (PIP)
Identifier: 24.3.1.2
Parent bin: Solute transport > channels > MIP family
